Pathway: O-Antigen nucleotide sugar biosynthesis - Paraburkholderia sp. SOS3
KEGG pathway para00541
Organism: Paraburkholderia sp. SOS3 (Prokaryotes > Bacteria > Betaproteobacteria > Paraburkholderia)
Derived from the reference map by orthology, which does not show that the pathway is active here.
Class: Metabolism > Glycan biosynthesis and metabolism

The O-antigen is a repetitive glycan polymer with a repeat unit of two to six sugar residues, and comprises the outermost and immunogenic domain of the lipopolysaccharide (map00540). Most of the sugar residues are derived from nucleotide sugars and the genes for their biosynthesis seem to be well conserved among Gram-negative bacterial species. They include UDP-sugars synthesized from Glc-1P via UDP-Glc or from GlcNAc-1P via UDP-GlcNAc, GDP-sugars synthesized from Fru-6P via GDP-Man, and dTDP-sugars and CDP-sugars synthesized from Glc-1P via dTDP-Glc and CDP-Glc, respectively. CMP-sugars are also synthesized from UDP-GlcNAc. The O-antigen nucleotide sugar biosynthesis genes often form gene clusters with glycosyltransferase genes and other processing genes such as for translocation and polymerization.

## dTDP-L-Rha biosynthesis, Glc-1P => dTDP-L-Rha (module M00793, complete in this genome)
(1) D-Glucose 1-phosphate => dTDP-glucose. dTTP + D-Glucose 1-phosphate <=> Diphosphate + dTDP-glucose (R02328, EC 2.7.7.24). Catalysed by glucose-1-phosphate thymidylyltransferase: BTO02_06940.
(2) dTDP-glucose => dTDP-4-oxo-6-deoxy-D-glucose. dTDP-glucose <=> dTDP-4-oxo-6-deoxy-D-glucose + H2O (R06513, EC 4.2.1.46). Catalysed by dTDP-glucose 4,6-dehydratase: BTO02_06935.
(3) dTDP-4-oxo-6-deoxy-D-glucose <=> dTDP-4-dehydro-beta-L-rhamnose (R06514, EC 5.1.3.13). Catalysed by dTDP-4-dehydrorhamnose 3,5-epimerase: BTO02_06945.
(4) dTDP-4-dehydro-beta-L-rhamnose => dTDP-L-rhamnose. dTDP-L-rhamnose + NADP+ <=> dTDP-4-dehydro-beta-L-rhamnose + NADPH + H+ (R02777, EC 1.1.1.133). Catalysed by dTDP-4-dehydrorhamnose reductase: BTO02_14160, BTO02_06950.

## GDP-6-deoxy-Tal biosynthesis, GDP-Man => GDP-6-deoxy-Tal (module M01019, complete in this genome)
(1) GDP-mannose => GDP-4-dehydro-6-deoxy-D-mannose. GDP-mannose <=> GDP-4-dehydro-6-deoxy-D-mannose + H2O (R00888, EC 4.2.1.47). Catalysed by GDPmannose 4,6-dehydratase: BTO02_24965, BTO02_11930, BTO02_07035.
(2) GDP-4-dehydro-6-deoxy-D-mannose => GDP-6-deoxy-D-talose. GDP-6-deoxy-D-talose + NAD+ <=> GDP-4-dehydro-6-deoxy-D-mannose + NADH + H+ (R03396, EC 1.1.1.135). Catalysed by GDP-6-deoxy-D-talose 4-dehydrogenase: BTO02_07040. Alternatively: GDP-6-deoxy-D-talose + NADP+ <=> GDP-4-dehydro-6-deoxy-D-mannose + NADPH + H+ (R03398, EC 1.1.1.135). Catalysed by GDP-6-deoxy-D-talose 4-dehydrogenase: BTO02_07040.

## UDP-ManNAcA biosynthesis, UDP-GlcNAc => UDP-ManNAcA (module M01014, complete in this genome)
(1) UDP-N-acetyl-alpha-D-glucosamine <=> UDP-N-acetyl-D-mannosamine (R00420, EC 5.1.3.14). Catalysed by UDP-N-acetylglucosamine 2-epimerase (non-hydrolysing): BTO02_30125.
(2) UDP-N-acetyl-D-mannosamine => UDP-N-acetyl-D-mannosaminouronate. UDP-N-acetyl-D-mannosamine + 2 NAD+ + H2O <=> UDP-N-acetyl-D-mannosaminouronate + 2 NADH + 2 H+ (R03317, EC 1.1.1.336). Catalysed by UDP-N-acetyl-D-mannosaminuronic acid dehydrogenase: BTO02_30120.

## Further reactions
  UDP-glucose => UDP-glucuronate. UDP-glucose + H2O + 2 NAD+ <=> UDP-glucuronate + 2 NADH + 2 H+ (R00286, EC 1.1.1.22). Catalysed by UDPglucose 6-dehydrogenase: BTO02_11985, BTO02_15660.
  CDP-4-dehydro-6-deoxy-D-glucose => CDP-4-dehydro-3,6-dideoxy-D-glucose. CDP-4-dehydro-3,6-dideoxy-D-glucose + NAD+ + H2O <=> CDP-4-dehydro-6-deoxy-D-glucose + NADH + H+ (R03391, EC 1.17.1.1). Catalysed by CDP-4-dehydro-6-deoxyglucose reductase, E3: BTO02_04200.
  CDP-4-dehydro-6-deoxy-D-glucose => CDP-4-dehydro-3,6-dideoxy-D-glucose. CDP-4-dehydro-3,6-dideoxy-D-glucose + NADP+ + H2O <=> CDP-4-dehydro-6-deoxy-D-glucose + NADPH + H+ (R03392, EC 1.17.1.1). Catalysed by CDP-4-dehydro-6-deoxyglucose reductase, E3: BTO02_04200.
  GDP-4-dehydro-6-deoxy-D-mannose => GDP-L-fucose. GDP-L-fucose + NADP+ <=> GDP-4-dehydro-6-deoxy-D-mannose + NADPH + H+ (R05692, EC 1.1.1.271). Catalysed by GDP-L-fucose synthase: BTO02_24970.
  D-Mannose 1-phosphate <=> GDP-mannose. GTP + D-Mannose 1-phosphate <=> Diphosphate + GDP-mannose (R00885, EC 2.7.7.13). Catalysed by mannose-1-phosphate guanylyltransferase / mannose-6-phosphate isomerase: BTO02_11995, BTO02_13175.
  D-Glucose 1-phosphate <=> UDP-glucose. UTP + D-Glucose 1-phosphate <=> Diphosphate + UDP-glucose (R00289, EC 2.7.7.9). Catalysed by UTP--glucose-1-phosphate uridylyltransferase: BTO02_14705, BTO02_11900, BTO02_23260.
  N-Acetyl-alpha-D-glucosamine 1-phosphate => UDP-N-acetyl-alpha-D-glucosamine. UTP + N-Acetyl-alpha-D-glucosamine 1-phosphate <=> Diphosphate + UDP-N-acetyl-alpha-D-glucosamine (R00416, EC 2.7.7.23). Catalysed by bifunctional UDP-N-acetylglucosamine pyrophosphorylase / glucosamine-1-phosphate N-acetyltransferase: BTO02_19620.

## Other genes on the map
  BTO02_07210: UDP-glucose 4-epimerase GalE [K01784; EC 5.1.3.2]

## Compounds on the reference map, across all species
UDP-glucose; UDP-N-acetyl-alpha-D-glucosamine; UDP-alpha-D-galactose; D-Fructose 6-phosphate; GDP-mannose; D-Glucose 1-phosphate; CMP-N-acetylneuraminate; UDP-glucuronate; UDP-N-acetyl-D-galactosamine; N-Acetylneuraminate; D-Mannose 6-phosphate; GDP-L-fucose; CDP-glucose; UDP-D-galacturonate; D-Mannose 1-phosphate; N-Acetyl-D-mannosamine; dTDP-4-dehydro-beta-L-rhamnose; dTDP-glucose; UDP-N-acetyl-D-mannosamine; CDP-4-dehydro-6-deoxy-D-glucose; GDP-4-dehydro-6-deoxy-D-mannose; CDP-abequose; UDP-L-iduronate; GDP-6-deoxy-D-talose; GDP-6-deoxy-D-mannose; dTDP-6-deoxy-beta-L-talose; dTDP-L-rhamnose; CDP-3,6-dideoxy-D-glucose; CDP-3,6-dideoxy-D-mannose; UDP-alpha-D-galactofuranose; dTDP-4-amino-4,6-dideoxy-D-glucose; CDP-4-dehydro-3,6-dideoxy-D-glucose; dTDP-4-amino-4,6-dideoxy-D-galactose; N-Acetyl-alpha-D-glucosamine 1-phosphate; UDP-N-acetyl-2-amino-2-deoxy-D-glucuronate; UDP-2-acetamido-4-dehydro-2,6-dideoxyglucose; UDP-2-acetamido-4-amino-2,4,6-trideoxy-alpha-D-glucose; dTDP-4-acetamido-4,6-dideoxy-D-glucose; UDP-N-acetyl-D-mannosaminouronate; dTDP-D-fucose; dTDP-4-oxo-6-deoxy-D-glucose; dTDP-3-oxo-6-deoxy-D-glucose; dTDP-3-amino-3,6-dideoxy-D-glucose; UDP-N-acetyl-D-galactosaminuronic acid; CDP-4-dehydro-3,6-dideoxy-D-glucose epimer; CDP-ascarylose; UDP-2,3-diacetamido-2,3-dideoxy-alpha-D-glucuronate; UDP-2,3-diacetamido-2,3-dideoxy-alpha-D-mannuronate; UDP-2-acetamido-2,6-dideoxy-beta-L-arabino-hexos-4-ulose; dTDP-3-amino-3,6-dideoxy-alpha-D-galactopyranose; dTDP-3-dehydro-6-deoxy-alpha-D-galactopyranose; UDP-4-amino-4,6-dideoxy-N-acetyl-beta-L-altrosamine; UDP-2,4-bis(acetamido)-2,4,6-trideoxy-beta-L-altropyranose; 2,4-Bis(acetamido)-2,4,6-trideoxy-beta-L-altropyranose; Pseudaminic acid; CMP-pseudaminic acid; dTDP-3-acetamido-3,6-dideoxy-alpha-D-galactopyranose; UDP-2-acetamido-3-amino-2,3-dideoxy-alpha-D-glucuronate; UDP-2-acetamido-2-deoxy-alpha-D-ribo-hex-3-uluronate; dTDP-4-acetamido-4,6-dideoxy-alpha-D-galactose; GDP-4-dehydro-3,6-dideoxy-alpha-D-mannose; GDP-beta-L-colitose; GDP-4-amino-4,6-dideoxy-alpha-D-mannose; GDP-4-acetamido-4,6-dideoxy-alpha-D-mannose; dTDP-alpha-D-fucofuranose; UDP-2-acetamido-2,6-dideoxy-beta-L-talose; UDP-2-acetamido-2,6-dideoxy-beta-L-lyxo-4-hexulose; UDP-N-acetyl-beta-L-fucosamine; UDP-2-acetamido-2-deoxy-alpha-D-galacturonamide; UDP-2,3-dideoxy-2-acetamido-3-acetamidino-alpha-D-mannuronic acid; UDP-2-acetamido-4-(D-alanylamino)-2,4,6-trideoxy-alpha-D-glucopyranose; UDP-2-acetamido-4-(D-alanylamino)-2,4,6-trideoxy-alpha-D-mannopyranose; 2-Acetamido-4-(D-alanylamino)-2,4,6-trideoxy-D-mannopyranose; 5-N-Acetyl-7-N-(D-alanyl)-legionaminic acid; CMP-5-N-acetyl-7-N-(D-alanyl)-legionaminic acid; UDP-2,4-diacetamido-2,4,6-trideoxy-beta-L-idose; UDP-2,4-diacetamido-2,4,6-trideoxy-beta-L-gulose; 2,4-Diacetamido-2,4,6-trideoxy-beta-L-gulose; 5,7-Diacetamido-3,5,7,9-tetradeoxy-L-glycero-D-galacto-non-2-ulosonic acid; CMP-5,7-diacetamido-3,5,7,9-tetradeoxy-L-glycero-D-galacto-non-2-ulosonic acid; dTDP-3-acetamido-3,6-dideoxy-alpha-D-glucose; UDP-2-acetamido-2,6-dideoxy-beta-L-mannose; UDP-2-acetamido-2,6-dideoxy-beta-L-glucose; UDP-2-acetamido-2,6-dideoxy-alpha-D-galactose; UDP-2-acetamido-2,6-dideoxy-alpha-D-glucose; UDP-2,6-dideoxy-2-acetamidino-beta-L-galactose; UDP-4-amino-4,6-dideoxy-N-acetyl-beta-L-idosamine; GDP-N-formyl-alpha-D-perosamine; UDP-2-acetamido-4-amino-2,4,6-trideoxy-D-galactose; UDP-2-acetamido-2-deoxy-L-altruronic acid

## Modules complete in this genome
  CMP-KDO biosynthesis, ribulose-5P => CMP-KDO (M00063)
  ADP-LDmanHep biosynthesis, sedoheptulose-7P => ADP-LDmanHep (M00064)
  dTDP-L-Rha biosynthesis, Glc-1P => dTDP-L-Rha (M00793)
  GDP-L-Fuc biosynthesis, GDP-Man => GDP-L-Fuc (M01016)
  UDP-ManNAcA biosynthesis, UDP-GlcNAc => UDP-ManNAcA (M01014)
  GDP-6-deoxy-Tal biosynthesis, GDP-Man => GDP-6-deoxy-Tal (M01019)

## Related pathways
  Amino sugar and nucleotide sugar metabolism
